Pathway: Bacterial chemotaxis - Rhodoblastus sp. SSC7
KEGG pathway rhj02030
Organism: Rhodoblastus sp. SSC7 (Prokaryotes > Bacteria > Alphaproteobacteria > Rhodoblastus)
Genes are placed on KEGG's reference pathway by orthology. The organism may not use every step.
Only part of this genome's gene assignments is listed here.
Class: Cellular Processes > Cell motility

## Interactions and regulation (reference wiring, genes placed by orthology)
  HZY79_09220 [mcp]/HZY79_11280 [mcp] activates HZY79_08020 [cheA].
  fliG acts indirectly on motA.

## Genes
  fliG (HZY79_03350): flagellar motor switch protein FliG [K02410]
  motA (HZY79_03340): chemotaxis protein MotA [K02556]
  HZY79_09220: methyl-accepting chemotaxis protein [K03406]
  HZY79_11280: hypothetical protein [K03406]
  HZY79_08020: chemotaxis protein CheW [K03407; EC 2.7.13.3]
